Protoporphyrin-IX biosynthesis in Halovulum dunhuangense

Class: Porphyrin-containing compound metabolism. Proteins placed by automatic annotation (unreviewed entries).

Sub-pathway: 5-aminolevulinate from glycine
Step 1 of 1: 5-aminolevulinate synthase (EC 2.3.1.37). Genes: hemA (HMH01_02895, A0A849KXN4)
  succinyl-CoA + glycine + H(+) = 5-aminolevulinate + CO2 + CoA [RHEA:12921]

Sub-pathway: coproporphyrinogen-III from 5-aminolevulinate
Step 1 of 4: porphobilinogen synthase (EC 4.2.1.24). Genes: hemB (HMH01_09830, A0A849L368)
  2 5-aminolevulinate = porphobilinogen + 2 H2O + H(+) [RHEA:24064]
Step 2 of 4: hydroxymethylbilane synthase (EC 2.5.1.61). Genes: hemC (HMH01_02790, A0A849KYM7)
  4 porphobilinogen + H2O = hydroxymethylbilane + 4 NH4(+) [RHEA:13185]
Step 4 of 4: uroporphyrinogen decarboxylase (EC 4.1.1.37). Genes: hemE (HMH01_02785, A0A849KW22)
  uroporphyrinogen III + 4 H(+) = coproporphyrinogen III + 4 CO2 [RHEA:19865]

Sub-pathway: protoporphyrinogen-IX from coproporphyrinogen-III (AdoMet route)
Step 1 of 1: coproporphyrinogen dehydrogenase (EC 1.3.98.3). Genes: hemN (HMH01_00745, A0A849KYU4)
  coproporphyrinogen III + 2 S-adenosyl-L-methionine = protoporphyrinogen IX + 2 5'-deoxyadenosine + 2 L-methionine + 2 CO2 [RHEA:15425]

Sub-pathway: protoporphyrin-IX from protoporphyrinogen-IX
Step 1 of 1. Genes: hemJ (HMH01_01465, A0A849KZH2)
  protoporphyrinogen IX + 3 A = protoporphyrin IX + 3 AH2 [RHEA:62000]
